AGORA2 Lachnospiraceae nov ERR2221344: Histidine metabolism
Organism: Lachnospiraceae nov ERR2221344
11 reactions and 12 genes.
Reactions are grouped by the subsystem they have in other AGORA2 strains.

1. ATP phosphoribosyltransferase, EC 2.4.2.17
   ATP + 5-Phospho-alpha-D-ribose 1-diphosphate -> Diphosphate + 1-(5-Phosphoribosyl)-ATP  (cytoplasm)
   Genes: ERR2221344.contigs.RAST.CDS.4609 or (unknown gene and ERR2221344.contigs.RAST.CDS.4610)

2. phosphoribosyl-ATP pyrophosphatase, EC 3.6.1.31
   H2O + 1-(5-Phosphoribosyl)-ATP -> H+ + Diphosphate + 1-(5-Phosphoribosyl)-AMP  (cytoplasm)
   Genes: ERR2221344.contigs.RAST.CDS.4606 and ERR2221344.contigs.RAST.CDS.4606

3. phosphoribosyl-AMP cyclohydrolase, EC 3.5.4.19
   H2O + 1-(5-Phosphoribosyl)-AMP -> 1-(5-Phosphoribosyl)-5-[(5-phosphoribosylamino)methylideneamino]imidazole-4-carboxamide  (cytoplasm)
   Genes: ERR2221344.contigs.RAST.CDS.4606 and ERR2221344.contigs.RAST.CDS.4606

4. 1-(5-phosphoribosyl)-5-[(5-phosphoribosylamino)methylideneamino)imidazole-4-carboxamide isomerase, EC 5.3.1.16
   1-(5-Phosphoribosyl)-5-[(5-phosphoribosylamino)methylideneamino]imidazole-4-carboxamide <-> 5-[(5-phospho-1-deoxyribulos-1-ylamino)methylideneamino]-1-(5-phosphoribosyl)imidazole-4-carboxamide  (cytoplasm)
   Genes: ERR2221344.contigs.RAST.CDS.252 or ERR2221344.contigs.RAST.CDS.4606

5. Imidazole-glycerol-3-phosphate synthase, EC 2.4.2.-
   L-glutamine + 5-[(5-phospho-1-deoxyribulos-1-ylamino)methylideneamino]-1-(5-phosphoribosyl)imidazole-4-carboxamide -> 5-Amino-1-(5-Phospho-D-ribosyl)imidazole-4-carboxamide + D-erythro-1-(Imidazol-4-yl)glycerol 3-phosphate + L-glutamate + H+  (cytoplasm)
   Genes: ERR2221344.contigs.RAST.CDS.2519 and ERR2221344.contigs.RAST.CDS.2518

6. imidazoleglycerol-phosphate dehydratase, EC 4.2.1.19
   D-erythro-1-(Imidazol-4-yl)glycerol 3-phosphate -> H2O + 3-(Imidazol-4-yl)-2-oxopropyl phosphate  (cytoplasm)
   Genes: ERR2221344.contigs.RAST.CDS.4607

7. Histidinol-phosphate aminotransferase (EC 2.6.1.9)
   2-Oxoglutarate + L-Histidinol phosphate <-> L-glutamate + 3-(Imidazol-4-yl)-2-oxopropyl phosphate  (cytoplasm)
   Genes: unknown gene and ERR2221344.contigs.RAST.CDS.1297

8. histidinol-phosphatase, EC 3.1.3.15
   H2O + L-Histidinol phosphate -> L-Histidinol + phosphate  (cytoplasm)
   Genes: ERR2221344.contigs.RAST.CDS.1127

9. L-histidinol:NAD+ oxidoreductase
   L-Histidinol + NAD+ <-> H+ + L-Histidinal + NADH  (cytoplasm)
   Genes: ERR2221344.contigs.RAST.CDS.4608

10. L-histidinal:NAD+ oxidoreductase
   H2O + L-Histidinal + NAD+ -> 2 H+ + L-histidine + NADH  (cytoplasm)
   Genes: ERR2221344.contigs.RAST.CDS.4608

11. Imidazole Acetaldeyde Dehydrogenase, EC 1.2.1.3
   H2O + imidazole-4-acetaldehyde + NAD+ -> 2 H+ + imidazol-4-ylacetate + NADH  (cytoplasm)
   Genes: ERR2221344.contigs.RAST.CDS.3142 or ERR2221344.contigs.RAST.CDS.1100

Genes: ERR2221344.contigs.RAST.CDS.4609, ERR2221344.contigs.RAST.CDS.4610, ERR2221344.contigs.RAST.CDS.4608, ERR2221344.contigs.RAST.CDS.1127, ERR2221344.contigs.RAST.CDS.1297, ERR2221344.contigs.RAST.CDS.2519, ERR2221344.contigs.RAST.CDS.2518, ERR2221344.contigs.RAST.CDS.4607, ERR2221344.contigs.RAST.CDS.3142, ERR2221344.contigs.RAST.CDS.1100, ERR2221344.contigs.RAST.CDS.4606, ERR2221344.contigs.RAST.CDS.252